# RNA biosynthesis > organelle machinery > RNA polymerase activities > plastid-encoded RNA polymerase (PEP) complex > regulatory co-factor components > component TAC18

Organism: Zea mays
Source: MapMan bin assignment (MapMan store resource 537)

Genes assigned to this bin (1):
- LOC100277516 (plastid transcriptionally active 18)

Identifier: 15.6.1.2.3.7
Parent bin: RNA biosynthesis > organelle machinery > RNA polymerase activities > plastid-encoded RNA polymerase (PEP) complex > regulatory co-factor components
